Pathway: Fanconi anemia pathway - Neodiprion pinetum (white pine sawfly)
KEGG pathway npt03460
Organism: Neodiprion pinetum (white pine sawfly) (Eukaryotes > Animals > Insects > Hymenoptera)
The steps and any description are KEGG's general ones. This genome's genes are matched to them by orthology.
Class: Genetic Information Processing > Replication and repair

The Fanconi anemia pathway is required for the efficient repair of damaged DNA, especially interstrand cross-links (ICLs). DNA ICL is directly recognized by FANCM and associated proteins, that recruit the FA core complex. The FA core complex monoubiquitinates FANCD2 and FANCI. The monoubiquitinated FANCD2/FANCI becomes an active form and interacts with a series of DNA repair proteins and facilitates downstream repair pathways. Fanconi anemia is caused by mutations in one of at least 13 FA genes and is characterized by congenital growth abnormalities, bone marrow failure and cancer predisposition.

Interactions and regulation (reference wiring, genes placed by orthology)
124219334 [ATR] phosphorylates FANCI.
124218598 [WDR48] inhibits Fancl.
Fancl ubiquitinates FANCI.
The complex of 124214096 [RMI1] + Top3alpha/Top3beta binds RpA-70/124214765 [RFA2]/124212174 [RPA3].
124223894 [BRCA2] activates 124217446 [RAD51L2].
124223894 [BRCA2] activates 124223000 [RAD51].
124217406 [FAN1] activates Mlh1.

Genes
124219334: serine/threonine-protein kinase ATR isoform X1 [K06640; EC 2.7.11.1]
Fancl (124218094): E3 ubiquitin-protein ligase Fancl isoform X1 [K10606; EC 2.3.2.27]
124218598: WD repeat-containing protein 48 [K15361]
FANCI (124216241): Fanconi anemia group I protein homolog [K10895]
124223894: breast cancer type 2 susceptibility protein isoform X1 [K08775]
124217446: uncharacterized protein isoform X1 [K10870]
124223000: DNA repair protein RAD51 homolog [K04482]
124217406: fanconi-associated nuclease 1 isoform X1 [K15363; EC 3.1.21.-, 3.1.4.1]
Mlh1 (124219815): DNA mismatch repair protein Mlh1 isoform X1 [K08734]
Rev1 (124225012): DNA repair protein Rev1 isoform X1 [K03515; EC 2.7.7.-]
DNApol-eta (124223463): DNA polymerase eta [K03509; EC 2.7.7.7]
124214096: recQ-mediated genome instability protein 1 isoform X1 [K10990]
Top3alpha (124216960): DNA topoisomerase 3-alpha isoform X1 [K03165; EC 5.6.2.1]
Top3beta (124221426): DNA topoisomerase 3-beta-1 [K03165; EC 5.6.2.1]
RpA-70 (124219139): replication protein [K07466]
124214765: replication protein [K10739]
124212174: replication protein [K10740]
mus81 (124219003): crossover junction endonuclease MUS81 isoform X1 [K08991; EC 3.1.22.-]
mms4 (124222461): crossover junction endonuclease EME1 [K10882; EC 3.1.22.-]
mei-9 (124218130): DNA repair endonuclease XPF isoform X1 [K10848; EC 3.1.-.-]
Ercc1 (124214730): DNA excision repair protein ERCC-1 isoform X1 [K10849]
slx1 (124214644): structure-specific endonuclease subunit slx1 [K15078; EC 3.6.1.-]
